IMP biosynthesis via de novo pathway in Natronobacterium haloterrestre

Class: Purine metabolism. Proteins placed by automatic annotation (unreviewed entries).

Sub-pathway: 5-amino-1-(5-phospho-D-ribosyl)imidazole from N(2)-formyl-N(1)-(5-phospho-D-ribosyl)glycinamide
Step 1 of 2: phosphoribosylformylglycinamidine synthase (EC 6.3.5.3). Genes: purS (SAMN05444422_101263, A0A1I1D3T5), purL (SAMN05444422_103360, A0A1I1FHX7)
  N(2)-formyl-N(1)-(5-phospho-beta-D-ribosyl)glycinamide + L-glutamine + ATP + H2O = 2-formamido-N(1)-(5-O-phospho-beta-D-ribosyl)acetamidine + L-glutamate + ADP + phosphate + H(+) [RHEA:17129]
Step 1 of 2: phosphoribosylformylglycinamidine synthase (EC 6.3.5.3); glutaminase (EC 3.5.1.2). Genes: purQ (SAMN05444422_101264, A0A1I1D3T3)
  N(2)-formyl-N(1)-(5-phospho-beta-D-ribosyl)glycinamide + L-glutamine + ATP + H2O = 2-formamido-N(1)-(5-O-phospho-beta-D-ribosyl)acetamidine + L-glutamate + ADP + phosphate + H(+) [RHEA:17129]
  L-glutamine + H2O = L-glutamate + NH4(+) [RHEA:15889]
Step 2 of 2: phosphoribosylformylglycinamidine cyclo-ligase (EC 6.3.3.1). Genes: purM (SAMN05444422_10737, A0A1I1IAD8)
  2-formamido-N(1)-(5-O-phospho-beta-D-ribosyl)acetamidine + ATP = 5-amino-1-(5-phospho-beta-D-ribosyl)imidazole + ADP + phosphate + H(+) [RHEA:23032]

Sub-pathway: 5-amino-1-(5-phospho-D-ribosyl)imidazole-4-carboxylate from 5-amino-1-(5-phospho-D-ribosyl)imidazole (N5-CAIR route)
Step 1 of 2: 5-(carboxyamino)imidazole ribonucleotide synthase (EC 6.3.4.18). Genes: purK (SAMN05444422_101637, A0A1I1DM51)
  5-amino-1-(5-phospho-beta-D-ribosyl)imidazole + hydrogencarbonate + ATP = 5-carboxyamino-1-(5-phospho-D-ribosyl)imidazole + ADP + phosphate + 2 H(+) [RHEA:19317]
Step 2 of 2: 5-(carboxyamino)imidazole ribonucleotide mutase (EC 5.4.99.18). Genes: purE (SAMN05444422_101639, A0A1I1DGX3)
  5-carboxyamino-1-(5-phospho-D-ribosyl)imidazole + H(+) = 5-amino-1-(5-phospho-D-ribosyl)imidazole-4-carboxylate [RHEA:13193]

Sub-pathway: 5-amino-1-(5-phospho-D-ribosyl)imidazole-4-carboxamide from 5-amino-1-(5-phospho-D-ribosyl)imidazole-4-carboxylate
Step 1 of 2: phosphoribosylaminoimidazolesuccinocarboxamide synthase (EC 6.3.2.6). Genes: purC (SAMN05444422_101258, A0A1I1D3K4)
  5-amino-1-(5-phospho-D-ribosyl)imidazole-4-carboxylate + L-aspartate + ATP = (2S)-2-[5-amino-1-(5-phospho-beta-D-ribosyl)imidazole-4-carboxamido]succinate + ADP + phosphate + 2 H(+) [RHEA:22628]
Step 2 of 2: adenylosuccinate lyase (EC 4.3.2.2). Genes: SAMN05444422_101356 (A0A1I1D6S0)
  (2S)-2-[5-amino-1-(5-phospho-beta-D-ribosyl)imidazole-4-carboxamido]succinate = 5-amino-1-(5-phospho-beta-D-ribosyl)imidazole-4-carboxamide + fumarate [RHEA:23920]
  N(6)-(1,2-dicarboxyethyl)-AMP = fumarate + AMP [RHEA:16853]

Sub-pathway: IMP from 5-formamido-1-(5-phospho-D-ribosyl)imidazole-4-carboxamide
Step 1 of 1: IMP cyclohydrolase (EC 3.5.4.10). Genes: purO (SAMN05444422_10673, A0A1I1HW41)
  IMP + H2O = 5-formamido-1-(5-phospho-D-ribosyl)imidazole-4-carboxamide [RHEA:18445]

Sub-pathway: N(1)-(5-phospho-D-ribosyl)glycinamide from 5-phospho-alpha-D-ribose 1-diphosphate
Step 1 of 2: amidophosphoribosyltransferase (EC 2.4.2.14). Genes: purF (SAMN05444422_108145, A0A1I1J5L3)
  5-phospho-beta-D-ribosylamine + L-glutamate + diphosphate = 5-phospho-alpha-D-ribose 1-diphosphate + L-glutamine + H2O [RHEA:14905]
Step 2 of 2: phosphoribosylamine--glycine ligase (EC 6.3.4.13). Genes: purD (SAMN05444422_103190, A0A1I1FCF8)
  5-phospho-beta-D-ribosylamine + glycine + ATP = N(1)-(5-phospho-beta-D-ribosyl)glycinamide + ADP + phosphate + H(+) [RHEA:17453]
